Transport, extracellular in Knoellia aerolata DSM 18566
Subsystem of EMBL GEMs Knoellia aerolata DSM 18566, a genome-scale metabolic model of Knoellia aerolata DSM 18566. It holds 31 reactions and 21 genes.
The model file names no subsystems; reactions are grouped by the subsystem or pathway that their identifiers have in BiGG, VMH, KEGG or MetaCyc, so a group may be only a fragment of its pathway.

reaction | equation | compartment | EC | gene rule | PMID
Acetaldehyde reversible transport | Acetaldehyde [extracellular space] ⇌ Acetaldehyde [cytosol] | several | - | none (spontaneous) | -
D arabinose reversible transport | D Arabinose [extracellular space] ⇌ D Arabinose [cytosol] | several | - | - | -
L arganine reversible transport via proton symport | L-Arginine [extracellular space] + H+ [extracellular space] → L-Arginine [cytosol] + H+ [cytosol] | several | - | WP_035938252.1 | -
ARGtiDF | L-Arginine [extracellular space] ⇌ L-Arginine [cytosol] | several | - | WP_052112602.1 | -
Benzoate transport (diffusion) | Benzoate [extracellular space] ⇌ Benzoate [cytosol] | several | - | none (spontaneous) | -
CO2 transporter via diffusion | CO2 [extracellular space] ⇌ CO2 [cytosol] | several | - | none (spontaneous) | -
Deoxyribose transport via ABC system | ATP [cytosol] + H2O [cytosol] + Deoxyribose [extracellular space] → ADP [cytosol] + H+ [cytosol] + Phosphate [cytosol] + Deoxyribose [cytosol] | several | - | - | -
Ethanolamine transport via diffusion  extracellular | Ethanolamine [extracellular space] ⇌ Ethanolamine [cytosol] | several | - | - | -
Iron  II  transport | Fe2+ [extracellular space] → Fe2+ [cytosol] | several | - | - | -
Formate transport via diffusion | Formate [extracellular space] ⇌ Formate [cytosol] | several | - | WP_035932530.1 | -
Guanine reversible transport via proton symport | Guanine [extracellular space] + H+ [extracellular space] → Guanine [cytosol] + H+ [cytosol] | several | - | WP_035934729.1 | -
H2O transport via diffusion | H2O [extracellular space] ⇌ H2O [cytosol] | several | - | WP_084108114.1 (can also be spontaneous) | -
H2St | Hydrogen sulfide [extracellular space] ⇌ Hydrogen sulfide [cytosol] | several | - | none (spontaneous) | -
Hypoxanthine reversible transport via proton symport | H+ [extracellular space] + Hypoxanthine [extracellular space] → H+ [cytosol] + Hypoxanthine [cytosol] | several | - | WP_035934729.1 | -
Potassium reversible transport  via proton symport | H+ [extracellular space] + Potassium [extracellular space] → H+ [cytosol] + Potassium [cytosol] | several | - | WP_035938788.1 or WP_084108162.1 or (WP_035938785.1 and WP_035938788.1) | -
Lactose transport via proton symport | H+ [extracellular space] + Lactose [extracellular space] ⇌ H+ [cytosol] + Lactose [cytosol] | several | - | - | -
LYStiDF | L-Lysine [extracellular space] ⇌ L-Lysine [cytosol] | several | - | WP_052112602.1 | -
Sodium proton antiporter  HNA is 11 | Sodium [cytosol] + H+ [extracellular space] → H+ [cytosol] + Sodium [extracellular space] | several | - | WP_035936208.1 or WP_035936220.1 or WP_035936223.1 or WP_035936225.1 or WP_035937142.1 or WP_035939889.1 or WP_035940394.1 or WP_084108116.1 | -
Ammonia reversible transport | Ammonium [extracellular space] ⇌ Ammonium [cytosol] | several | - | WP_035938689.1 (can also be spontaneous) | -
NO transport (diffusion) | Nitric oxide [extracellular space] ⇌ Nitric oxide [cytosol] | several | - | - | -
O2 transport  diffusion | O2 [extracellular space] ⇌ O2 [cytosol] | several | - | none (spontaneous) | -
Pantothenate reversible transport via proton symport | H+ [extracellular space] + (R)-Pantothenate [extracellular space] ⇌ H+ [cytosol] + (R)-Pantothenate [cytosol] | several | - | WP_035939882.1 | -
L proline reversible transport via proton symport | H+ [extracellular space] + L-Proline [extracellular space] ⇌ H+ [cytosol] + L-Proline [cytosol] | several | - | WP_052112474.1 | -
Putrescine transport in via proton symport, reversible | H+ [extracellular space] + Putrescine [extracellular space] → H+ [cytosol] + Putrescine [cytosol] | several | - | - | -
Putrescine/ornithine antiporter | Ornithine [cytosol] + Putrescine [extracellular space] ⇌ Putrescine [cytosol] + Ornithine [extracellular space] | several | - | - | -
Ornithine transport via diffusion | Ornithine [extracellular space] ⇌ Ornithine [cytosol] | several | - | WP_052112602.1 | -
Pyridoxine transport via diffusion | Pyridoxine [extracellular space] ⇌ Pyridoxine [cytosol] | several | - | - | -
SO4t4 2 | 2 Sodium [extracellular space] + Sulfate [extracellular space] → 2 Sodium [cytosol] + Sulfate [cytosol] | several | - | WP_035933038.1 | -
Spermidine transport out via proton antiport | Spermidine [cytosol] + H+ [extracellular space] → H+ [cytosol] + Spermidine [extracellular space] | several | - | WP_035935500.1 | -
Thiamine transport in via proton symport | H+ [extracellular space] + Thiamin [extracellular space] → H+ [cytosol] + Thiamin [cytosol] | several | - | - | -
Xanthine reversible transport | Xanthine [extracellular space] ⇌ Xanthine [cytosol] | several | - | - | -